IMP biosynthesis via de novo pathway in Blastococcus saxobsidens

Class: Purine metabolism. Proteins placed by automatic annotation (unreviewed entries).

Sub-pathway: IMP from 5-formamido-1-(5-phospho-D-ribosyl)imidazole-4-carboxamide
Step 1 of 1: IMP cyclohydrolase (EC 3.5.4.10); phosphoribosylaminoimidazolecarboxamide formyltransferase (EC 2.1.2.3). Genes: purH (BKA19_2841, A0A4Q7YAK5)
  IMP + H2O = 5-formamido-1-(5-phospho-D-ribosyl)imidazole-4-carboxamide [RHEA:18445]
  (6R)-10-formyltetrahydrofolate + 5-amino-1-(5-phospho-beta-D-ribosyl)imidazole-4-carboxamide = 5-formamido-1-(5-phospho-D-ribosyl)imidazole-4-carboxamide + (6S)-5,6,7,8-tetrahydrofolate [RHEA:22192]

Sub-pathway: N(1)-(5-phospho-D-ribosyl)glycinamide from 5-phospho-alpha-D-ribose 1-diphosphate
Step 1 of 2: amidophosphoribosyltransferase (EC 2.4.2.14). Genes: purF (BKA19_3167, A0A4Q7YBA2)
  5-phospho-beta-D-ribosylamine + L-glutamate + diphosphate = 5-phospho-alpha-D-ribose 1-diphosphate + L-glutamine + H2O [RHEA:14905]
Step 2 of 2: phosphoribosylamine--glycine ligase (EC 6.3.4.13). Genes: purD (BKA19_3180, A0A4Q7Y8N4)
  5-phospho-beta-D-ribosylamine + glycine + ATP = N(1)-(5-phospho-beta-D-ribosyl)glycinamide + ADP + phosphate + H(+) [RHEA:17453]

Sub-pathway: N(2)-formyl-N(1)-(5-phospho-D-ribosyl)glycinamide from N(1)-(5-phospho-D-ribosyl)glycinamide (10-formyl THF route)
Step 1 of 1: phosphoribosylglycinamide formyltransferase 1 (EC 2.1.2.2). Genes: purN (BKA19_2842, A0A4V2G2H7)
  N(1)-(5-phospho-beta-D-ribosyl)glycinamide + (6R)-10-formyltetrahydrofolate = N(2)-formyl-N(1)-(5-phospho-beta-D-ribosyl)glycinamide + (6S)-5,6,7,8-tetrahydrofolate + H(+) [RHEA:15053]

Sub-pathway: 5-amino-1-(5-phospho-D-ribosyl)imidazole from N(2)-formyl-N(1)-(5-phospho-D-ribosyl)glycinamide
Step 1 of 2: phosphoribosylformylglycinamidine synthase (EC 6.3.5.3). Genes: purS (BKA19_3175, A0A4Q7Y8M4), purL (BKA19_3173, A0A4Q7YBD7)
  N(2)-formyl-N(1)-(5-phospho-beta-D-ribosyl)glycinamide + L-glutamine + ATP + H2O = 2-formamido-N(1)-(5-O-phospho-beta-D-ribosyl)acetamidine + L-glutamate + ADP + phosphate + H(+) [RHEA:17129]
Step 1 of 2: phosphoribosylformylglycinamidine synthase (EC 6.3.5.3); glutaminase (EC 3.5.1.2). Genes: purQ (BKA19_3174, A0A4V6MFM0)
  N(2)-formyl-N(1)-(5-phospho-beta-D-ribosyl)glycinamide + L-glutamine + ATP + H2O = 2-formamido-N(1)-(5-O-phospho-beta-D-ribosyl)acetamidine + L-glutamate + ADP + phosphate + H(+) [RHEA:17129]
  L-glutamine + H2O = L-glutamate + NH4(+) [RHEA:15889]
Step 2 of 2: phosphoribosylformylglycinamidine cyclo-ligase (EC 6.3.3.1). Genes: purM (BKA19_3166, A0A4Q7Y9G5)
  2-formamido-N(1)-(5-O-phospho-beta-D-ribosyl)acetamidine + ATP = 5-amino-1-(5-phospho-beta-D-ribosyl)imidazole + ADP + phosphate + H(+) [RHEA:23032]

Sub-pathway: 5-amino-1-(5-phospho-D-ribosyl)imidazole-4-carboxylate from 5-amino-1-(5-phospho-D-ribosyl)imidazole (N5-CAIR route)
Step 1 of 2: 5-(carboxyamino)imidazole ribonucleotide synthase (EC 6.3.4.18). Genes: purK (BKA19_2763, A0A4Q7Y8I3)
  5-amino-1-(5-phospho-beta-D-ribosyl)imidazole + hydrogencarbonate + ATP = 5-carboxyamino-1-(5-phospho-D-ribosyl)imidazole + ADP + phosphate + 2 H(+) [RHEA:19317]
Step 2 of 2: 5-(carboxyamino)imidazole ribonucleotide mutase (EC 5.4.99.18). Genes: purE (BKA19_2762, A0A4Q7Y7M2)
  5-carboxyamino-1-(5-phospho-D-ribosyl)imidazole + H(+) = 5-amino-1-(5-phospho-D-ribosyl)imidazole-4-carboxylate [RHEA:13193]

Sub-pathway: 5-amino-1-(5-phospho-D-ribosyl)imidazole-4-carboxamide from 5-amino-1-(5-phospho-D-ribosyl)imidazole-4-carboxylate
Step 1 of 2: phosphoribosylaminoimidazolesuccinocarboxamide synthase (EC 6.3.2.6). Genes: purC (BKA19_3177, A0A4Q7YBB2)
  5-amino-1-(5-phospho-D-ribosyl)imidazole-4-carboxylate + L-aspartate + ATP = (2S)-2-[5-amino-1-(5-phospho-beta-D-ribosyl)imidazole-4-carboxamido]succinate + ADP + phosphate + 2 H(+) [RHEA:22628]
Step 2 of 2: adenylosuccinate lyase (EC 4.3.2.2). Genes: BKA19_3178 (A0A4Q7Y8X6)
  (2S)-2-[5-amino-1-(5-phospho-beta-D-ribosyl)imidazole-4-carboxamido]succinate = 5-amino-1-(5-phospho-beta-D-ribosyl)imidazole-4-carboxamide + fumarate [RHEA:23920]
  N(6)-(1,2-dicarboxyethyl)-AMP = fumarate + AMP [RHEA:16853]

Sub-pathway: formate from 10-formyl-5,6,7,8-tetrahydrofolate
Step 1 of 1: formyltetrahydrofolate deformylase (EC 3.5.1.10). Genes: purU (BKA19_0695, A0A4Q7Y4Q3), purU (BKA19_0728, A0A4Q7Y4T2), purU (BKA19_0052, A0A4V2G1T2)
  (6R)-10-formyltetrahydrofolate + H2O = (6S)-5,6,7,8-tetrahydrofolate + formate + H(+) [RHEA:19833]
